Mitochondrial pyruvate metabolism

Organism: Chara braunii
Source: Plant Reactome R-CBA-1119351; GO: pyruvate catabolic process (GO:0042867)

Inferred computationally, by protein orthology, from the curated rice pathway; names of forms and residue numbers follow that pathway's proteins.

Parent pathway: Generation of precursor metabolites and energy

Steps:

Step 1. pyruvate + CoA-SH + NAD+ => acetyl-CoA + CO2 + NADH + H+
PYR + CoA-SH + NAD+ → Ac-CoA + CO2 + NADH + H+
Takes place in: mitochondrial matrix
Catalyst: PDH complex, obsolete pyruvate dehydrogenase activity
Where:
  PYR = pyruvate
  CoA-SH = coenzyme A(4-)
  Ac-CoA = acetyl-CoA(4-)
  PDH complex = complex of 12 LPD E3:FAD complex, 20 PDH E1 heterotetramer, 20 PDH E2 trimer
  LPD E3:FAD complex = complex of FAD, Homologues of LPDE3-1 (LOC_OS01G22520.1)
  Homologues of LPDE3-1 (LOC_OS01G22520.1) = any of LPDE3-1 (LOC_OS01G22520.1) (CBR_g50308), LPDE3-1 (LOC_OS01G22520.1) (CBR_g32221)
  PDH E1 heterotetramer = complex of 2 Ghost homologue of PDHE1A, 2 Ghost homologue of PDHE1B, 2 FAD
  PDH E2 trimer = complex of 3 Ghost homologue of PDHE2
Leads on, in another pathway, to: oxaloacetate + acetyl-CoA + H2O => citrate + CoA-SH (in TCA cycle (plant))

Genes (2): CBR_g32221, CBR_g50308